Butanoate metabolism in Mycoplasma collis ATCC 35278
Subsystem of EMBL GEMs Mycoplasma collis ATCC 35278, a genome-scale metabolic model of Mycoplasma collis ATCC 35278. It holds 3 reactions and 1 gene.
The model file names no subsystems; reactions are grouped by the subsystem or pathway that their identifiers have in BiGG, VMH, KEGG or MetaCyc, so a group may be only a fragment of its pathway.

- ATP + Butyrate (n-C4:0) → ADP + Butanoyl phosphate in the cytosol. Butyrate kinase (EC 2.7.2.7), no gene assigned.
- Butanoyl-CoA + Phosphate ⇌ CoA + Butanoyl phosphate in the cytosol. Phosphate butyryltransferase (EC 2.3.1.19), encoded by WP_033161388.1.
- CO2 + H2O ⇌ H+ + Bicarbonate in the cytosol. HCO3 equilibration reaction (EC 4.2.1.1), spontaneous (no gene).